Methylglyoxal degradation in Kwoniella mangroviensis CBS 10435

Class: Secondary metabolite metabolism. Proteins placed by automatic annotation (unreviewed entries).

Sub-pathway: (R)-lactate from methylglyoxal
Step 2 of 2: hydroxyacylglutathione hydrolase (EC 3.1.2.6). Genes: L486_07517 (A0A1B9IH63)
  an S-(2-hydroxyacyl)glutathione + H2O = a 2-hydroxy carboxylate + glutathione + H(+) [RHEA:21864]
